EMBL GEMs Glycomyces sambucus CGMCC 4 3147: Fructose and mannose metabolism
Organism: Glycomyces sambucus CGMCC 4 3147
3 reactions and 3 genes.
The model file names no subsystems; reactions are grouped by the subsystem or pathway that their identifiers have in BiGG, VMH, KEGG or MetaCyc, so a group may be only a fragment of its pathway.

1. D Fructose 1 phosphate D glyceraldehyde 3 phosphate lyase (FBA2), EC 4.1.2.13
   D-Fructose 1-phosphate ⇌ Dihydroxyacetone phosphate + D-Glyceraldehyde  (cytosol)

2. Mannose 1 phosphate guanylyltransferase (MAN1PT), EC 2.7.7.13
   GTP + H+ + D-Mannose 1-phosphate → GDP-D-mannose + Diphosphate  (cytosol)
   Genes: WP_091048858.1

3. D sorbitol dehydrogenase  D fructose producing (SBTD_D2), EC 1.1.1.15
   NAD+ + D-Sorbitol → D-Fructose + H+ + NADH  (cytosol)
   Genes: WP_091046721.1 or WP_091047407.1

Genes: WP_091048858.1, WP_091046721.1, WP_091047407.1